Vitamin B2 metabolism in Cellulomonas massiliensis MGYG HGUT 01416
Subsystem of AGORA2 Cellulomonas massiliensis MGYG HGUT 01416, a genome-scale metabolic model of Cellulomonas massiliensis MGYG HGUT 01416, version 2.01. It holds 13 reactions and 11 genes.

reaction | equation | compartment | EC | gene rule | PMID
3,4-Dihydroxy-2-butanone-4-phosphate synthase | D-ribulose 5-phosphate(2-) -> 3,4-dihydroxy-2-butanone 4-phosphate + Formate + H+ | cytosol | 4.1.99.12 | Cellulomonas_massiliensis_MGYG_HGUT_01416__.RAST.CDS.2425 and Cellulomonas_massiliensis_MGYG_HGUT_01416__.RAST.CDS.2425 | -
riboflavin synthase | 4-(1-D-Ribitylamino)-5-aminouracil + 3,4-dihydroxy-2-butanone 4-phosphate -> 6,7-Dimethyl-8-(1-D-ribityl)lumazine + 2 H2O + phosphate | cytosol | 2.5.1.9 | Cellulomonas_massiliensis_MGYG_HGUT_01416__.RAST.CDS.2426 | -
riboflavin synthase | 2 6,7-Dimethyl-8-(1-D-ribityl)lumazine -> 4-(1-D-Ribitylamino)-5-aminouracil + Riboflavin | cytosol | 2.5.1.9 | Cellulomonas_massiliensis_MGYG_HGUT_01416__.RAST.CDS.2424 | -
Riboflavin Kinase | ATP + Riboflavin -> ADP + FMN + H+ | cytosol | 2.7.1.26 | Cellulomonas_massiliensis_MGYG_HGUT_01416__.RAST.CDS.2799 and Cellulomonas_massiliensis_MGYG_HGUT_01416__.RAST.CDS.2799 | -
FMN Adenylyltransferase | ATP + FMN + H+ -> FAD + Diphosphate | cytosol | 2.7.7.2 | Cellulomonas_massiliensis_MGYG_HGUT_01416__.RAST.CDS.2799 and Cellulomonas_massiliensis_MGYG_HGUT_01416__.RAST.CDS.2799 | -
FMN reductase | FMN + H+ + NADH -> Reduced FMN + NAD+ | cytosol | 1.5.1.29 | Cellulomonas_massiliensis_MGYG_HGUT_01416__.RAST.CDS.1762 or Cellulomonas_massiliensis_MGYG_HGUT_01416__.RAST.CDS.1425 | -
Ferroxidase | 4 Fe2+ + 4 H+ + O2 -> 4 Fe3+ + 2 H2O | cytosol | 1.16.3.1 | Cellulomonas_massiliensis_MGYG_HGUT_01416__.RAST.CDS.2468 | -
GTP cyclohydrolase II | GTP + 3 H2O -> 2,5-Diamino-6-hydroxy-4-(5-phosphoribosylamino)-pyrimidine + Formate + 2 H+ + Diphosphate | cytosol | 3.5.4.25 | Cellulomonas_massiliensis_MGYG_HGUT_01416__.RAST.CDS.2425 | -
diaminohydroxyphosphoribosylaminopyrimidine deaminase | 2,5-Diamino-6-hydroxy-4-(5-phosphoribosylamino)-pyrimidine + H2O + H+ -> 5-Amino-6-(5-phosphoribosylamino)uracil + Ammonium | cytosol | 3.5.4.26 | Cellulomonas_massiliensis_MGYG_HGUT_01416__.RAST.CDS.2423 and Cellulomonas_massiliensis_MGYG_HGUT_01416__.RAST.CDS.2423 | -
5-amino-6-(5-phosphoribosylamino)uracil reductase | 5-Amino-6-(5-phosphoribosylamino)uracil + H+ + NADPH -> 5-Amino-6-(5-phosphoribitylamino)uracil + NADP+ | cytosol | 1.1.1.193 | Cellulomonas_massiliensis_MGYG_HGUT_01416__.RAST.CDS.2423 | -
pyrimidine phosphatase | 5-Amino-6-(5-phosphoribitylamino)uracil + H2O -> 4-(1-D-Ribitylamino)-5-aminouracil + phosphate | cytosol | 3.1.3.- | - | -
GTP diphosphokinase | ATP + GTP -> AMP + Guanosine 3-diphosphate 5-triphosphate + H+ | cytosol | 2.7.6.5 | Cellulomonas_massiliensis_MGYG_HGUT_01416__.RAST.CDS.2347 or Cellulomonas_massiliensis_MGYG_HGUT_01416__.RAST.CDS.2478 | -
5-Nucleotidase (dTMP) | H2O + NMN -> phosphate + N-Ribosylnicotinamide | cytosol | 3.1.3.35, 3.1.3.5, 3.1.3.89 | Cellulomonas_massiliensis_MGYG_HGUT_01416__.RAST.CDS.2687 | -